# Porphyrin metabolism - Phoxinus phoxinus (Eurasian minnow)
KEGG pathway pphx00860
Organism: Phoxinus phoxinus (Eurasian minnow)
The steps and any description are KEGG's general ones. This genome's genes are matched to them by orthology.
Only part of this genome's gene assignments is listed here.
Class: Metabolism > Metabolism of cofactors and vitamins

[Reactions]
* L-Glutamate => L-Glutamyl-tRNA(Glu). tRNA(Glu) + L-Glutamate + ATP <=> L-Glutamyl-tRNA(Glu) + Diphosphate + AMP (R05578, EC 6.1.1.17). Catalysed by glutamyl-tRNA synthetase: ears2 (306999831).
